L-methionine biosynthesis via de novo pathway in Lysobacter capsici AZ78

Class: Amino-acid biosynthesis. Proteins placed by automatic annotation (unreviewed entries).

Sub-pathway: L-homoserine from L-aspartate
Step 1 of 3: aspartate kinase (EC 2.7.2.4); homoserine dehydrogenase (EC 1.1.1.3). Genes: AZ78_2141 (A0A108U8N0)
  L-aspartate + ATP = 4-phospho-L-aspartate + ADP [RHEA:23776]
  L-homoserine + NAD(+) = L-aspartate 4-semialdehyde + NADH + H(+) [RHEA:15757]
  L-homoserine + NADP(+) = L-aspartate 4-semialdehyde + NADPH + H(+) [RHEA:15761]
Step 2 of 3: aspartate-semialdehyde dehydrogenase (EC 1.2.1.11). Genes: asd (AZ78_0128, A0A108U4U9)
  L-aspartate 4-semialdehyde + phosphate + NADP(+) = 4-phospho-L-aspartate + NADPH + H(+) [RHEA:24284]
Step 3 of 3: homoserine dehydrogenase (EC 1.1.1.3). Genes: AZ78_1830 (A0A125MMR9)
  L-homoserine + NAD(+) = L-aspartate 4-semialdehyde + NADH + H(+) [RHEA:15757]
  L-homoserine + NADP(+) = L-aspartate 4-semialdehyde + NADPH + H(+) [RHEA:15761]

Sub-pathway: L-methionine from L-homocysteine (MetE route)
Step 1 of 1: 5-methyltetrahydropteroyltriglutamate--homocysteine S-methyltransferase (EC 2.1.1.14). Genes: metE (AZ78_2013, A0A108U8F4)
  5-methyltetrahydropteroyltri-L-glutamate + L-homocysteine = tetrahydropteroyltri-L-glutamate + L-methionine [RHEA:21196]

Sub-pathway: L-methionine from L-homocysteine (MetH route)
Step 1 of 1: methionine synthase (EC 2.1.1.13). Genes: AZ78_0332 (A0A108U593)
  (6S)-5-methyl-5,6,7,8-tetrahydrofolate + L-homocysteine = (6S)-5,6,7,8-tetrahydrofolate + L-methionine [RHEA:11172]

Not placed at a step:
Other members. Genes: AZ78_1647 (A0A120AG64)
